Parathyroid hormone synthesis, secretion and action - Myotis brandtii (Brandt's bat)
KEGG pathway myb04928
Organism: Myotis brandtii (Brandt's bat) (Eukaryotes > Animals > Mammals > Chiroptera)
Genes are placed on KEGG's reference pathway by orthology. The organism may not use every step.
Class: Organismal Systems > Endocrine system

Interactions and regulation (reference wiring, genes placed by orthology):
- Key: -> activation, -| inhibition, => induced expression, =| repressed expression, --- binding, -+- dissociation, ..> indirect effect, -/- lost interaction, ... state change.
- Calcium cation -> CASR
- CASR -> GNAI3/GNAI2/GNAI1; GNAQ/GNA11
- GNAI3/GNAI2/GNAI1 -| ADCY1 group (ADCY1, ADCY2, ADCY3, ADCY4, ADCY5, ADCY6, ADCY7, ADCY8, ADCY9)
- ADCY1 group -> 3',5'-Cyclic AMP
- GNAQ/GNA11 -> PLCB3 group (PLCB3, PLCB1, PLCB4, PLCB2)
- PLCB3 group -> D-myo-Inositol 1,4,5-trisphosphate
- D-myo-Inositol 1,4,5-trisphosphate -> ITPR1/ITPR2/ITPR3
- GCM2/GCM1 => PTH/102257265 [PTH]
- MAFB => PTH/102257265 [PTH]
- GATA3 => PTH/102257265 [PTH]
- SP1 => PTH/102257265 [PTH]
- FGF23 -> FGFR1
- FGFR1 --- KL
- Calcitriol -> VDR
- VDR =| PTH/102257265 [PTH]
- MAPK1/MAPK3 -> EGR1
- EGR1 =| PTH/102257265 [PTH]
- the complex of FGFR1 + KL -> MAPK1/MAPK3 (indirect effect)
- MAPK1/MAPK3 -> SGK1 (phosphorylation)
- MAPK1/MAPK3 -| 102262846 [CYP27B1] (indirect effect)
- MAPK1/MAPK3 -> 102249295 [CYP24A1] (indirect effect)
- SGK1 -> WNK3 group (WNK3, WNK1, WNK2, WNK4); NHERF1 (phosphorylation)
- WNK3 group -> TRPV5; STK39/OXSR1 (phosphorylation)
- STK39/OXSR1 -> SLC12A3 (phosphorylation)
- Calcium cation -> PRKCA/PRKCB/PRKCG
- PRKCA/PRKCB/PRKCG -> TRPV5; NHERF1 (phosphorylation)
- SLC34A2/SLC34A1 --- NHERF1
- PTH/102257265 [PTH] -> PTH1R
- PTH1R -> ARRB2/ARRB1; GNAQ/GNA11; 102252262 [GNAS]/102255448 [GNAS]; GNA12/GNA13; GNAI3/GNAI2/GNAI1
- PLCB3 group -> Diacylglycerol
- Diacylglycerol -> PRKCA/PRKCB/PRKCG
- GNA12/GNA13 -> ARHGEF1/ARHGEF11/AKAP13
- ARHGEF1/ARHGEF11/AKAP13 -> RHOA
- RHOA -> PLD1/PLD2
- 102252262 [GNAS]/102255448 [GNAS] -> ADCY1 group
- 3',5'-Cyclic AMP -> PRKACB/PRKACA
- PRKACB/PRKACA -> 102262846 [CYP27B1] (indirect effect)
- PRKACB/PRKACA -| 102249295 [CYP24A1]; MEF2C/MEF2D (indirect effect)
- PRKACB/PRKACA -> TRPV5; NHERF1; NACA; CREB1 group (CREB1, ATF2, CREB3, CREB3L1, CREB3L2, CREB3L3, CREB3L4, ATF4, CREB5, ATF6B); RUNX2 (phosphorylation)
- PRKACB/PRKACA => NR4A2 (indirect effect)
- NR4A2 => FGF23
- CREB1 group => TNFSF11; BCL2; CDKN1A; FOS
- ARRB2/ARRB1 -> ARAF/BRAF/RAF1
- ARAF/BRAF/RAF1 -> MAP2K1 (phosphorylation)
- MAP2K1 -> MAPK1/MAPK3 (phosphorylation)
- GNAI3/GNAI2/GNAI1 -> MMP14 group (MMP14, MMP15, MMP16, MMP24, MMP25)
- MMP14 group -> HBEGF
- HBEGF -> EGFR
- EGFR -> MAPK1/MAPK3 (indirect effect)
- PTHLH -> PTH1R
- NACA => BGLAP; LRP6/LRP5
- FOS --- RUNX2

Genes:
- PLD1 (102239050): phospholipase D1 [K01115; EC 3.1.4.4]
- PLD2 (102264100): phospholipase D2 [K01115; EC 3.1.4.4]
- BCL2 (102248597): BCL2, apoptosis regulator [K02161]
- PRKCA (102260557): protein kinase C alpha [K02677; EC 2.7.11.13]
- LRP6 (102238882): LDL receptor related protein 6 [K03068]
- LRP5 (102258692): LDL receptor related protein 5 [K03068]
- NACA (102247378): nascent polypeptide-associated complex subunit alpha [K03626]
- PRKACB (102244919): protein kinase cAMP-activated catalytic subunit beta [K04345; EC 2.7.11.11]
- PRKACA (102252927): protein kinase cAMP-activated catalytic subunit alpha [K04345; EC 2.7.11.11]
- GNA12 (102260289): G protein subunit alpha 12 [K04346]
- EGFR (102257758): epidermal growth factor receptor [K04361; EC 2.7.10.1]
- FGFR1 (102253832): fibroblast growth factor receptor 1 [K04362; EC 2.7.10.1]
- BRAF (102260644): B-Raf proto-oncogene, serine/threonine kinase [K04365; EC 2.7.11.1]
- RAF1 (102254003): Raf-1 proto-oncogene, serine/threonine kinase [K04366; EC 2.7.11.1]
- MAP2K1 (102240696): mitogen-activated protein kinase kinase 1 [K04368; EC 2.7.12.2]
- MAPK1 (102245641): mitogen-activated protein kinase 1 [K04371; EC 2.7.11.24]
- MAPK3 (102255250): mitogen-activated protein kinase 3 [K04371; EC 2.7.11.24]
- ATF4 (102238786): activating transcription factor 4 [K04374]
- FOS (102246307): Fos proto-oncogene, AP-1 transcription factor subunit [K04379]
- ARRB2 (102246094): arrestin beta 2 [K04439]
- ARRB1 (102264231): arrestin beta 1 [K04439]
- ATF2 (102241887): activating transcription factor 2 [K04450]
- MEF2C (102248648): myocyte enhancer factor 2C [K04454]
- RHOA (102244315): ras homolog family member A [K04513]
- PTH1R (102259502): parathyroid hormone receptor 1 [K04585]
- CASR (102240037): calcium-sensing receptor [K04612]
- GNAI3 (102239557): G protein subunit alpha i3 [K04630]
- GNAI2 (102249318): G protein subunit alpha i2 [K04630]
- GNAI1 (102256872): G protein subunit alpha i1 [K04630]
- 102252262: guanine nucleotide-binding protein G(s) subunit alpha isoforms short [K04632]
- 102255448: neuroendocrine secretory protein 55 [K04632]
- GNAQ (102247263): G protein subunit alpha q [K04634]
- GNA11 (102259944): G protein subunit alpha 11 [K04635]
- GNA13 (102252423): G protein subunit alpha 13 [K04639]
- SP1 (102256096): Sp1 transcription factor [K04684]
- ITPR1 (102262150): inositol 1,4,5-trisphosphate receptor type 1 [K04958]
- ITPR2 (102256216): inositol 1,4,5-trisphosphate receptor type 2 [K04959]
- ITPR3 (102241889): inositol 1,4,5-trisphosphate receptor type 3 [K04960]
- TRPV5 (102261555): transient receptor potential cation channel subfamily V member 5 [K04974]
- PTH (102255447): parathyroid hormone [K05261]
- 102257265: parathyroid hormone [K05261]
- TNFSF11 (102260756): tumor necrosis factor superfamily member 11 [K05473]
- PLCB3 (102238655): phospholipase C beta 3 [K05858; EC 3.1.4.11]
- PLCB1 (102240650): phospholipase C beta 1 [K05858; EC 3.1.4.11]
- PLCB4 (102241255): phospholipase C beta 4 [K05858; EC 3.1.4.11]
- PLCB2 (102254054): phospholipase C beta 2 [K05858; EC 3.1.4.11]
- CREB1 (102246867): cAMP responsive element binding protein 1 [K05870]
- CDKN1A (102245891): cyclin dependent kinase inhibitor 1A [K06625]
- 102249295: 1,25-dihydroxyvitamin D(3) 24-hydroxylase, mitochondrial [K07436; EC 1.14.15.16]
- 102262846: 25-hydroxyvitamin D-1 alpha hydroxylase, mitochondrial [K07438; EC 1.14.15.18]
- MMP14 (102240202): matrix metallopeptidase 14 [K07763; EC 3.4.24.80]
- MMP15 (102248055): matrix metallopeptidase 15 [K07995; EC 3.4.24.-]
- MMP16 (102259167): matrix metallopeptidase 16 [K07996; EC 3.4.24.-]
- MMP24 (102240281): matrix metallopeptidase 24 [K08002; EC 3.4.24.-]
- MMP25 (102243711): matrix metallopeptidase 25 [K08003; EC 3.4.24.-]
- ADCY1 (102257679): adenylate cyclase 1 [K08041; EC 4.6.1.1]
- ADCY2 (102260356): adenylate cyclase 2 [K08042; EC 4.6.1.1]
- ADCY3 (102261014): adenylate cyclase 3 [K08043; EC 4.6.1.1]
- ADCY4 (102247996): adenylate cyclase 4 [K08044; EC 4.6.1.1]
- ADCY5 (102257731): adenylate cyclase 5 [K08045; EC 4.6.1.1]
- ADCY6 (102248773): adenylate cyclase 6 [K08046; EC 4.6.1.1]
- ADCY7 (102253549): adenylate cyclase 7 [K08047; EC 4.6.1.1]
- ADCY8 (102249345): adenylate cyclase 8 [K08048; EC 4.6.1.1]
- ADCY9 (102248953): adenylate cyclase 9 [K08049; EC 4.6.1.1]
- HBEGF (102244188): heparin binding EGF like growth factor [K08523]
- RXRA (102262918): retinoid X receptor alpha [K08524]
- RXRB (102247746): retinoid X receptor beta [K08525]
- RXRG (102253053): retinoid X receptor gamma [K08526]
- VDR (102256724): vitamin D (1,25- dihydroxyvitamin D3) receptor [K08539]
- NR4A2 (102239345): nuclear receptor subfamily 4 group A member 2 [K08558]
- STK39 (102250870): serine/threonine kinase 39 [K08835; EC 2.7.11.1]
- OXSR1 (102262038): oxidative stress responsive 1 [K08835; EC 2.7.11.1]
- ARAF (102241454): A-Raf proto-oncogene, serine/threonine kinase [K08845; EC 2.7.11.1]
- WNK3 (102242204): WNK lysine deficient protein kinase 3 [K08867; EC 2.7.11.1]
- WNK1 (102244517): WNK lysine deficient protein kinase 1 [K08867; EC 2.7.11.1]
- WNK2 (102252748): WNK lysine deficient protein kinase 2 [K08867; EC 2.7.11.1]
- WNK4 (102255620): WNK lysine deficient protein kinase 4 [K08867; EC 2.7.11.1]
- MAFB (102254598): MAF bZIP transcription factor B [K09036]
- CREB5 (102240701): cAMP responsive element binding protein 5 [K09047]
- CREB3 (102241829): cAMP responsive element binding protein 3 [K09048]
- CREB3L1 (102244833): cAMP responsive element binding protein 3 like 1 [K09048]
- CREB3L2 (102245296): cAMP responsive element binding protein 3 like 2 [K09048]
- CREB3L3 (102251355): cAMP responsive element binding protein 3 like 3 [K09048]
- CREB3L4 (102258024): cAMP responsive element binding protein 3 like 4 [K09048]
- ATF6B (102261840): activating transcription factor 6 beta [K09049]
- EGR1 (102259270): early growth response 1 [K09203]
- MEF2D (102243178): myocyte enhancer factor 2D [K09262]
- RUNX2 (102258581): runt related transcription factor 2 [K09278]
- ARHGEF1 (102242342): Rho guanine nucleotide exchange factor 1 [K12330]
- ARHGEF11 (102249030): Rho guanine nucleotide exchange factor 11 [K12331]
- PDE4A (102246891): phosphodiesterase 4A [K13293; EC 3.1.4.53]
- PDE4D (102250580): phosphodiesterase 4D [K13293; EC 3.1.4.53]
- PDE4B (102262904): phosphodiesterase 4B [K13293; EC 3.1.4.53]
- PDE4C (102263025): phosphodiesterase 4C [K13293; EC 3.1.4.53]
- SGK1 (102250674): serum/glucocorticoid regulated kinase 1 [K13302; EC 2.7.11.1]
- NHERF1 (102238657): SLC9A3 regulator 1 [K13365]
- SLC12A3 (102244540): solute carrier family 12 member 3 [K14426]
- SLC34A2 (102248863): solute carrier family 34 member 2 [K14683]
- SLC34A1 (102255579): solute carrier family 34 member 1 [K14683]
- KL (102238649): klotho [K14756; EC 3.2.1.31]
- AKAP13 (102247853): A-kinase anchoring protein 13 [K16529]
- GATA3 (102245610): GATA binding protein 3 [K17895]
- PRKCB (102243136): protein kinase C beta [K19662; EC 2.7.11.13]
- PRKCG (102249897): protein kinase C gamma [K19663; EC 2.7.11.13]
- GCM2 (102240575): glial cells missing homolog 2 [K21598]
- GCM1 (102263151): glial cells missing homolog 1 [K21598]
- FGF23 (102240867): fibroblast growth factor 23 [K22428]
- PTHLH (102251616): parathyroid hormone-related hormone [K22608]
- BGLAP (102238885): osteocalcin [K22609]
